AGORA2 Lactobacillus dextrinicus DSM 20335: Pyrimidine synthesis
Organism: Lactobacillus dextrinicus DSM 20335
23 reactions and 17 genes.
Reactions are grouped by the subsystem they have in other AGORA2 strains.

reaction | equation | compartment | EC | gene rule | PMID
Carbamoyl-Phosphate Synthase (Glutamine-Hydrolysing) | 2 ATP + L-glutamine + H2O + Bicarbonate -> 2 ADP + Carbamoyl phosphate + L-glutamate + 2 H+ + phosphate | cytoplasm | 6.3.5.5 | (FC84_RS02240 or FC84_RS02800) and (FC84_RS02795 or FC84_RS02245) | -
aspartate carbamoyltransferase | L-aspartate + Carbamoyl phosphate -> N-Carbamoyl-L-aspartate + H+ + phosphate | cytoplasm | 2.1.3.2 | FC84_RS02230 | -
Dihydroorotase | (S)-dihydroorotate + H2O <-> N-Carbamoyl-L-aspartate + H+ | cytoplasm | 3.5.2.3 | FC84_RS02235 | -
CTP Synthase (Glutamine) | ATP + L-glutamine + H2O + UTP -> ADP + CTP + L-glutamate + 2 H+ + phosphate | cytoplasm | 6.3.4.2 | FC84_RS00130 | -
dihydoorotic acid dehydrogenase (quinone8) | (S)-dihydroorotate + Ubiquinone-8 -> Orotate + Ubiquinol-8 | cytoplasm | 1.3.5.2 | unknown gene and FC84_RS02250 | -
Orotidine-5-phosphate pyrophosphate phosphoribosyltransferase | Orotate + 5-Phospho-alpha-D-ribose 1-diphosphate -> Orotidine 5-phosphate + Diphosphate | cytoplasm | 2.4.2.10 | FC84_RS00260 | -
Orotidine-5-Phosphate Decarboxylase | H+ + Orotidine 5-phosphate -> CO2 + UMP | cytoplasm | 4.1.1.23 | FC84_RS00255 | -
dihydroorotic acid (menaquinone-8) | (S)-dihydroorotate + Menaquinone 8 -> Menaquinol 8 + Orotate | cytoplasm | 1.3.5.2 | FC84_RS02250 and unknown gene | -
Uridine Kinase (ATP:Uridine) | ATP + Uridine -> ADP + H+ + UMP | cytoplasm | 2.7.1.213, 2.7.1.48 | FC84_RS01535 | -
cytidine kinase (dCTP:Cytidine) | Cytidine + dCTP -> CMP + dCDP + H+ | cytoplasm | 2.7.1.48 | FC84_RS01535 | -
cytidine kinase (dUTP:Cytidine) | Cytidine + dUTP -> CMP + dUDP + H+ | cytoplasm | 2.7.1.48 | FC84_RS01535 | -
cytidine kinase (dATP:Cytidine) | Cytidine + dATP -> CMP + dADP + H+ | cytoplasm | 2.7.1.48 | FC84_RS01535 | -
cytidine kinase (dGTP:Cytidine) | Cytidine + dGTP -> CMP + dGDP + H+ | cytoplasm | 2.7.1.48 | FC84_RS01535 | -
cytidine kinase (dTTP:Cytidine) | Cytidine + dTTP -> CMP + dTDP + H+ | cytoplasm | 2.7.1.48 | FC84_RS01535 | -
uridine kinase (GTP:Uridine) | GTP + Uridine -> GDP + H+ + UMP | cytoplasm | 2.7.1.48 | FC84_RS01535 | -
uridine kinase (ITP:Uridine) | ITP(3-) + Uridine -> H+ + IDP(3-) + UMP | cytoplasm | 2.7.1.48 | FC84_RS01535 | -
uridine kinase (UTP:Uridine) | Uridine + UTP -> H+ + UDP + UMP | cytoplasm | 2.7.1.48 | FC84_RS01535 | -
uridine kinase (dCTP:Uridine) | dCTP + Uridine -> dCDP + H+ + UMP | cytoplasm | 2.7.1.48 | FC84_RS01535 | -
uridine kinase (dUTP:Uridine) | dUTP + Uridine -> dUDP + H+ + UMP | cytoplasm | 2.7.1.48 | FC84_RS01535 | -
uridine kinase (dATP:Uridine) | dATP + Uridine -> dADP + H+ + UMP | cytoplasm | 2.7.1.48 | FC84_RS01535 | -
uridine kinase (dGTP:Uridine) | dGTP + Uridine -> dGDP + H+ + UMP | cytoplasm | 2.7.1.48 | FC84_RS01535 | -
uridine kinase (dTTP:Uridine) | dTTP + Uridine -> dTDP + H+ + UMP | cytoplasm | 2.7.1.48 | FC84_RS01535 | -
yUMP synthetase | alpha-D-Ribose 5-phosphate + uracil <-> H2O + Pseudouridine 5-phosphate | cytoplasm | 4.2.1.70 | (FC84_RS03405 and FC84_RS05845) or (unknown gene and FC84_RS02500 and unknown gene and (FC84_RS06140 or FC84_RS02820) and FC84_RS00465 and unknown gene) | -

Genes: FC84_RS02230, FC84_RS02240, FC84_RS02800, FC84_RS02795, FC84_RS02245, FC84_RS00130, FC84_RS02250, FC84_RS02235, FC84_RS00255, FC84_RS00260, FC84_RS01535, FC84_RS03405, FC84_RS05845, FC84_RS02500, FC84_RS06140, FC84_RS02820, FC84_RS00465